Cell cycle organisation > mitosis and meiosis > meiotic recombination > meiotic crossover > class I interference-sensitive crossover pathway > accessory protein (HEI10/ZIP3)
Arabidopsis thaliana, MapMan bin assignment (PLAZA 5.0)

Identifier: 13.3.5.5.1.8
Parent bin: Cell cycle organisation > mitosis and meiosis > meiotic recombination > meiotic crossover > class I interference-sensitive crossover pathway

Genes assigned to this bin (1):
- HEI10 (RING/U-box superfamily protein)
